Myo-inositol biosynthesis in Ceratobasidium theobromae

Class: Polyol metabolism. Proteins placed by automatic annotation (unreviewed entries).

Sub-pathway: myo-inositol from D-glucose 6-phosphate
Step 1 of 2: inositol-3-phosphate synthase (EC 5.5.1.4). Genes: CTheo_7406 (A0A5N5QCT0)
  D-glucose 6-phosphate = 1D-myo-inositol 3-phosphate [RHEA:10716]
Step 2 of 2: inositol-phosphate phosphatase (EC 3.1.3.25). Genes: CTheo_2035 (A0A5N5QS13)
  a myo-inositol phosphate + H2O = myo-inositol + phosphate [RHEA:24056]
